Organism: Medicago truncatula
Source: MapMan bin assignment (PLAZA 5.0)

Genes assigned to this bin (1):
- Medtr7g024350

MapMan bin: Lipid metabolism > sphingolipid biosynthesis > serine C-palmitoyltransferase complex > small regulatory subunit ssSPT
Identifier: 5.4.1.3
Parent bin: Lipid metabolism > sphingolipid biosynthesis > serine C-palmitoyltransferase complex
